MapMan bin: Solute transport > carrier-mediated transport > MFS superfamily > anion transporter (NRT1/PTR)
Species: Manihot esculenta
Database: MapMan bin assignment (MapMan store resource 540)
Identifier: 24.2.2.9
Parent bin: Solute transport > carrier-mediated transport > MFS superfamily

Genes assigned to this bin (73):
LOC110599941 LOC110600455 LOC110601076 LOC110601139 LOC110601164 LOC110601665 LOC110601835 LOC110602121 LOC110603511 LOC110604263 LOC110604712 LOC110604976 LOC110605560 LOC110605604 LOC110605625 LOC110605918 LOC110605977 LOC110606345 LOC110606465 LOC110606507 LOC110606540 LOC110608635 LOC110610585 LOC110611341 LOC110613161
LOC110613589 LOC110614956 LOC110615599 LOC110615634 LOC110615742 LOC110616590 LOC110616757 LOC110616936 LOC110617375 LOC110618171 LOC110618258 LOC110618835 LOC110619132 LOC110619289 LOC110619475 LOC110619805 LOC110620216 LOC110621416 LOC110621475 LOC110621510 LOC110623002 LOC110623041 LOC110623244 LOC110623436 LOC110623547
LOC110623663 LOC110623665 LOC110623666 LOC110623778 LOC110624373 LOC110624445 LOC110625679 LOC110626122 LOC110626134 LOC110626166 LOC110628170 LOC110629606 LOC110629671 LOC110631045 LOC122721257 LOC122724913 manes.01g191000 manes.01g191100 manes.08g129100 manes.14g074100 manes.15g150200 manes.18g105000 manes.s096800
